A KEGG organism pathway
Organism: Shigella flexneri NCTC1 (serotype 2a) (Prokaryotes > Bacteria > Enterobacteria > Shigella)
Projected from a reference pathway through KEGG orthologs, so not all of it need apply to this organism.

[Reaction sequence 1]
1. Malonyl-[acyl-carrier protein] => Malonyl-[acp] methyl ester. S-Adenosyl-L-methionine + Malonyl-[acyl-carrier protein] <=> S-Adenosyl-L-homocysteine + Malonyl-[acp] methyl ester (R09543, EC 2.1.1.197). Catalysed by malonyl-CoA O-methyltransferase: bioC (NCTC1_00734).
2. Malonyl-[acp] methyl ester => 3-Ketoglutaryl-[acp] methyl ester. Malonyl-[acp] methyl ester + Malonyl-[acyl-carrier protein] <=> 3-Ketoglutaryl-[acp] methyl ester + CO2 + Acyl-carrier protein (R10115, EC 2.3.1.179, 2.3.1.41). Catalysed by 3-oxoacyl-[acyl-carrier-protein] synthase I: fabB (NCTC1_02634); 3-oxoacyl-[acyl-carrier-protein] synthase II: fabF (NCTC1_01152).
3. 3-Ketoglutaryl-[acp] methyl ester => 3-Hydroxyglutaryl-[acp] methyl ester. 3-Ketoglutaryl-[acp] methyl ester + NADPH + H+ <=> 3-Hydroxyglutaryl-[acp] methyl ester + NADP+ (R10116, EC 1.1.1.100). Catalysed by 3-oxoacyl-[acyl-carrier protein] reductase: fabG_1 (NCTC1_01150).
4. 3-Hydroxyglutaryl-[acp] methyl ester => Enoylglutaryl-[acp] methyl ester. 3-Hydroxyglutaryl-[acp] methyl ester <=> Enoylglutaryl-[acp] methyl ester + H2O (R10117, EC 4.2.1.59). Catalysed by 3-hydroxyacyl-[acyl-carrier-protein] dehydratase: fabZ (NCTC1_00176).
5. Enoylglutaryl-[acp] methyl ester => Glutaryl-[acp] methyl ester. Enoylglutaryl-[acp] methyl ester + NADPH + H+ <=> Glutaryl-[acp] methyl ester + NADP+ (R10118, EC 1.3.1.10). Catalysed by enoyl-[acyl-carrier protein] reductase I: fabI (NCTC1_01368).
6. Glutaryl-[acp] methyl ester => 3-Ketopimeloyl-[acp] methyl ester. Glutaryl-[acp] methyl ester + Malonyl-[acyl-carrier protein] <=> 3-Ketopimeloyl-[acp] methyl ester + CO2 + Acyl-carrier protein (R10119, EC 2.3.1.179, 2.3.1.41). Catalysed by 3-oxoacyl-[acyl-carrier-protein] synthase I: fabB; 3-oxoacyl-[acyl-carrier-protein] synthase II: fabF.
7. 3-Ketopimeloyl-[acp] methyl ester => 3-Hydroxypimeloyl-[acp] methyl ester. 3-Ketopimeloyl-[acp] methyl ester + NADPH + H+ <=> 3-Hydroxypimeloyl-[acp] methyl ester + NADP+ (R10120, EC 1.1.1.100). Catalysed by 3-oxoacyl-[acyl-carrier protein] reductase: fabG_1.
8. 3-Hydroxypimeloyl-[acp] methyl ester => Enoylpimeloyl-[acp] methyl ester. 3-Hydroxypimeloyl-[acp] methyl ester <=> Enoylpimeloyl-[acp] methyl ester + H2O (R10121, EC 4.2.1.59). Catalysed by 3-hydroxyacyl-[acyl-carrier-protein] dehydratase: fabZ.
9. Enoylpimeloyl-[acp] methyl ester => Pimeloyl-[acyl-carrier protein] methyl ester. Enoylpimeloyl-[acp] methyl ester + NADPH + H+ <=> Pimeloyl-[acyl-carrier protein] methyl ester + NADP+ (R10122, EC 1.3.1.10). Catalysed by enoyl-[acyl-carrier protein] reductase I: fabI.
10. Pimeloyl-[acyl-carrier protein] methyl ester => Pimeloyl-[acyl-carrier protein]. Pimeloyl-[acyl-carrier protein] methyl ester + H2O <=> Pimeloyl-[acyl-carrier protein] + Methanol (R09725, EC 3.1.1.85). Catalysed by pimeloyl-[acyl-carrier protein] methyl ester esterase: bioH (NCTC1_03715).

[Reaction sequence 2]
1. Pimeloyl-[acyl-carrier protein] => 8-Amino-7-oxononanoate. Pimeloyl-[acyl-carrier protein] + L-Alanine <=> 8-Amino-7-oxononanoate + Acyl-carrier protein + CO2 (R10124, EC 2.3.1.47). Catalysed by 8-amino-7-oxononanoate synthase: bioF_3 (NCTC1_03279), bioF_1 (NCTC1_00733).
2. New starting compound: Pimeloyl-CoA => 8-Amino-7-oxononanoate. Pimeloyl-CoA + L-Alanine <=> 8-Amino-7-oxononanoate + CoA + CO2 (R03210, EC 2.3.1.47). Catalysed by 8-amino-7-oxononanoate synthase: bioF_3, bioF_1.
3. 8-Amino-7-oxononanoate => 7,8-Diaminononanoate. S-Adenosyl-L-methionine + 8-Amino-7-oxononanoate <=> S-Adenosyl-4-methylthio-2-oxobutanoate + 7,8-Diaminononanoate (R03231, EC 2.6.1.62). Catalysed by adenosylmethionine---8-amino-7-oxononanoate aminotransferase: bioA (NCTC1_00731).
4. 7,8-Diaminononanoate => Dethiobiotin. ATP + 7,8-Diaminononanoate + CO2 <=> ADP + Orthophosphate + Dethiobiotin (R03182, EC 6.3.3.3). Catalysed by dethiobiotin synthetase: bioD (NCTC1_00735), bioD2 (NCTC1_01751).
5. Dethiobiotin => Biotin. Dethiobiotin + Sulfur donor + 2 S-Adenosyl-L-methionine + 2 e- + 2 H+ <=> Biotin + 2 L-Methionine + 2 5'-Deoxyadenosine (R01078, EC 2.8.1.6). Catalysed by biotin synthase: bioB (NCTC1_00732).

[Further reactions]
  8-Amino-7-(carboxyamino)nonanoate => Dethiobiotin. 8-Amino-7-(carboxyamino)nonanoate + ATP <=> Dethiobiotin + ADP + Orthophosphate (R12934, EC 6.3.3.3). Catalysed by dethiobiotin synthetase: bioD, bioD2.
  Biotin => Biotinyl-5'-AMP. ATP + Biotin <=> Diphosphate + Biotinyl-5'-AMP (R01074, EC 6.3.4.15). Catalysed by BirA family transcriptional regulator, biotin operon repressor / biotin---[acetyl-CoA-carboxylase] ligase: birA (NCTC1_04391).
  Biotinyl-5'-AMP => Holo-[carboxylase]. Biotinyl-5'-AMP + Apo-[carboxylase] <=> AMP + Holo-[carboxylase] (R05145, EC 6.3.4.15). Catalysed by BirA family transcriptional regulator, biotin operon repressor / biotin---[acetyl-CoA-carboxylase] ligase: birA.
  Biotin sulfoxide => Biotin. Biotin sulfoxide + NADPH + H+ <=> Biotin + NADP+ + H2O (R10127, EC 1.-.-.-). Catalysed by biotin/methionine sulfoxide reductase: bisC (NCTC1_03876).

The pathway described above: Biotin metabolism - Shigella flexneri NCTC1 (serotype 2a)
KEGG pathway sft00780
Class: Metabolism > Metabolism of cofactors and vitamins

[Modules complete in this genome]
  Biotin biosynthesis, pimeloyl-ACP/CoA => biotin (M00123)
  Pimeloyl-ACP biosynthesis, BioC-BioH pathway, malonyl-ACP => pimeloyl-ACP (M00572)
